Organism: Erigeron canadensis
Source: MapMan bin assignment (PLAZA 5.0)

Genes assigned to this bin (1):
- ECA240G1792

MapMan bin: Vesicle trafficking > exocytic trafficking > secretory vesicle trafficking > membrane trafficking factor (GFS9)
Identifier: 22.5.3.1
Parent bin: Vesicle trafficking > exocytic trafficking > secretory vesicle trafficking
